Solute transport > carrier-mediated transport > MFS superfamily > anion transporter (NRT1/PTR)
Zostera marina, MapMan bin assignment (PLAZA 5.0)

Identifier: 24.2.2.9
Parent bin: Solute transport > carrier-mediated transport > MFS superfamily

Genes assigned to this bin (35):
Zosma06g27820, Zosma15g00250, Zosma03g27430, Zosma04g01430, Zosma18g00050, Zosma06g23450, Zosma06g09380, Zosma01g34100, Zosma06g28780, Zosma01g02400, Zosma01g38560, Zosma18g00290, Zosma352g00010, Zosma05g30090, Zosma06g01140, Zosma06g23460, Zosma01g10470, Zosma06g13490, Zosma02g19520, Zosma05g10430, Zosma406g00010, Zosma02g19530, Zosma597g00010, Zosma04g17500, Zosma06g27830,
Zosma06g26270, Zosma03g17750, Zosma02g05560, Zosma03g20820, Zosma05g11440, Zosma02g21470, Zosma02g20490, Zosma05g22910, Zosma05g05580, Zosma02g03340
